Organism: Vanilla planifolia
Source: MapMan bin assignment (PLAZA 5.0)

Replication host factor (2):
HPP92_017601, HPP92_012837

Replication host factor (2):
HPP92_014865, HPP92_020693

Replication host factor (1):
HPP92_026375

Small GTPase (3):
HPP92_009645, HPP92_020410, HPP92_024896

MapMan bin: External stimuli response > virus > tobamovirus multiplication
Identifier: 26.11.2
Parent bin: External stimuli response > virus
Child terms with annotated genes: External stimuli response > virus > tobamovirus multiplication > replication host factor (TOM1) (2); External stimuli response > virus > tobamovirus multiplication > replication host factor (TOM2A) (2); External stimuli response > virus > tobamovirus multiplication > replication host factor (TOM2B) (1); External stimuli response > virus > tobamovirus multiplication > small GTPase (ARL8) (3)
